Organism: Methanocaldococcus vulcanius M7. Proteins placed by automatic annotation (unreviewed entries).

Sub-pathway: dUMP from dCTP
Step 1 of 1: dCTP deaminase (dUMP-forming) (EC 3.5.4.30). Genes: dcd (Metvu_0792, C9RGE8)
  dCTP + 2 H2O = dUMP + NH4(+) + diphosphate [RHEA:19205]

Sub-pathway: dUMP from dCTP (dUTP route)
Step 2 of 2: dUTP diphosphatase (EC 3.6.1.23). Genes: dut (Metvu_1270, C9RHS2)
  dUTP + H2O = dUMP + diphosphate + H(+) [RHEA:10248]

Pathway: dUMP biosynthesis (pyrimidine metabolism) in Methanocaldococcus vulcanius M7.
